ErbB signaling pathway - Anolis sagrei ordinatus (Brown anole)
KEGG pathway asao04012
Organism: Anolis sagrei ordinatus (Brown anole) (Eukaryotes > Animals > Reptiles > Squamata)
Derived from the reference map by orthology, which does not show that the pathway is active here.
Class: Environmental Information Processing > Signal transduction

The ErbB family of receptor tyrosine kinases (RTKs) couples binding of extracellular growth factor ligands to intracellular signaling pathways regulating diverse biologic responses, including proliferation, differentiation, cell motility, and survival. Ligand binding to the four closely related members of this RTK family -epidermal growth factor receptor (EGFR, also known as ErbB-1 or HER1), ErbB-2 (HER2), ErbB-3 (HER3), and ErbB-4 (HER4)-induces the formation of receptor homo- and heterodimers and the activation of the intrinsic kinase domain, resulting in phosphorylation on specific tyrosine residues (pY) within the cytoplasmic tail. Signaling effectors containing binding pockets for pY-containing peptides are recruited to activated receptors and induce the various signaling pathways. The Shc- and/or Grb2-activated mitogen-activated protein kinase (MAPK) pathway is a common target downstream of all ErbB receptors. Similarly, the phosphatidylinositol-3-kinase (PI-3K) pathway is directly or indirectly activated by most ErbBs. Several cytoplasmic docking proteins appear to be recruited by specific ErbB receptors and less exploited by others. These include the adaptors Crk, Nck, the phospholipase C gamma (PLCgamma), the intracellular tyrosine kinase Src, or the Cbl E3 ubiquitin protein ligase.

Interactions and regulation (reference wiring, genes placed by orthology)
  Key: -> activation, -| inhibition, => induced expression, =| repressed expression, --- binding, -+- dissociation, ..> indirect effect, -/- lost interaction, ... state change.
  EGF -> EGFR
  EGFR -> PLCG1/PLCG2/132775158 [PLCG1]; 132778223 [STAT5B]; CRK/132777812 [CRK]; SHC1 group (SHC1, SHC2, SHC3, SHC4) (phosphorylation)
  EGFR -> SRC; GRB2
  PLCG1/PLCG2/132775158 [PLCG1] is linked to CAMK2A group (CAMK2A, CAMK2G, CAMK2D, CAMK2B) via D-myo-Inositol 1,4,5-trisphosphate
  PLCG1/PLCG2/132775158 [PLCG1] is linked to PRKCA/PRKCB/PRKCG via Diacylglycerol
  SRC -> PTK2 (phosphorylation)
  CRK/132777812 [CRK] -> ABL1/ABL2
  SHC1 group -> GRB2
  GRB2 -> SOS1/132760717 [SOS]
  SOS1/132760717 [SOS] -> HRAS group (HRAS, KRAS, NRAS, 132777938 [KRAS])
  HRAS group -> BRAF/RAF1/ARAF
  BRAF/RAF1/ARAF -> MAP2K1/MAP2K2 (phosphorylation)
  MAP2K1/MAP2K2 -> MAPK3/MAPK1 (phosphorylation)
  MAPK3/MAPK1 -> MYC; ELK1 (phosphorylation)
  GRB2 -> GAB1
  GAB1 -> PIK3CD group (PIK3CD, PIK3CA, PIK3CB, PIK3R1, PIK3R3, PIK3R2, 132777499 [PIK3CA_B_D])
  PIK3CD group is linked to AKT3/AKT1/AKT2 via Phosphatidylinositol-3,4,5-trisphosphate
  AKT3/AKT1/AKT2 -> MTOR (phosphorylation)
  AKT3/AKT1/AKT2 -| BAD; GSK3B; CDKN1B; CDKN1A/132776448 [CDKN1A] (phosphorylation)
  MTOR -> RPS6KB1/RPS6KB2 (phosphorylation)
  MTOR -| EIF4EBP1 (phosphorylation)
  EGFR -> PLCG1/PLCG2/132775158 [PLCG1]; CBL/CBLB; 132778223 [STAT5B]; CRK/132777812 [CRK] (phosphorylation)
  EGFR -> SRC; GRB2
  TGFA -> EGFR
  AREG -> EGFR
  BTC -> EGFR; ERBB4
  ERBB4 -> SHC1 group (phosphorylation)
  ERBB4 -> GRB2; PIK3CD group
  ERBB4 -> 132778223 [STAT5B] (phosphorylation)
  HBEGF -> EGFR; ERBB4
  EREG -> EGFR; ERBB4
  ERBB2 -> SHC1 group (phosphorylation)
  ERBB2 -> GRB2
  PAK1 group (PAK1, PAK2, PAK3, PAK4, PAK5, PAK6) ..> MAP2K4/MAP2K7
  MAP2K4/MAP2K7 -> MAPK9/MAPK8/MAPK10 (phosphorylation)
  MAPK9/MAPK8/MAPK10 -> JUN; ELK1 (phosphorylation)
  NRG1 -> ERBB3; ERBB4
  ERBB3 -> PIK3CD group
  NRG2 -> ERBB3; ERBB4
  the complex of ERBB3 + ERBB2 -> SHC1 group (phosphorylation)
  the complex of ERBB3 + ERBB2 -> GRB2
  NRG3 -> ERBB4
  NRG4 -> ERBB4
  the complex of ERBB4 + ERBB2 -> SHC1 group (phosphorylation)
  the complex of ERBB4 + ERBB2 -> GRB2; PIK3CD group

Genes
  PIK3CD (132764817): phosphatidylinositol 4,5-bisphosphate 3-kinase catalytic subunit delta isoform [K00922; EC 2.7.1.153]
  PIK3CA (132770492): phosphatidylinositol 4,5-bisphosphate 3-kinase catalytic subunit alpha isoform [K00922; EC 2.7.1.153]
  PIK3CB (132770694): phosphatidylinositol 4,5-bisphosphate 3-kinase catalytic subunit beta isoform isoform X1 [K00922; EC 2.7.1.153]
  132777499: phosphatidylinositol 4,5-bisphosphate 3-kinase catalytic subunit alpha isoform-like isoform X1 [K00922; EC 2.7.1.153]
  PLCG1 (132773206): 1-phosphatidylinositol 4,5-bisphosphate phosphodiesterase gamma-1 [K01116; EC 3.1.4.11]
  132775158: 1-phosphatidylinositol 4,5-bisphosphate phosphodiesterase gamma-1-like isoform X1 [K01116; EC 3.1.4.11]
  BAD (132764441): bcl2-associated agonist of cell death [K02158]
  PIK3R1 (132767034): phosphatidylinositol 3-kinase regulatory subunit alpha isoform X1 [K02649]
  PIK3R3 (132773868): phosphatidylinositol 3-kinase regulatory subunit gamma isoform X1 [K02649]
  PIK3R2 (132780959): phosphatidylinositol 3-kinase regulatory subunit beta [K02649]
  PRKCA (132767769): protein kinase C alpha type [K02677; EC 2.7.11.13]
  HRAS (132771520): GTPase HRas [K02833]
  GSK3B (132767946): glycogen synthase kinase-3 beta isoform X1 [K03083; EC 2.7.11.26]
  132760717: son of sevenless [K03099]
  SOS1 (132761545): son of sevenless homolog 1 [K03099]
  EGF (132776917): pro-epidermal growth factor [K04357]
  EGFR (132778525): epidermal growth factor receptor [K04361; EC 2.7.10.1]
  GRB2 (132768620): growth factor receptor-bound protein 2 [K04364]
  BRAF (132775824): serine/threonine-protein kinase B-raf isoform X1 [K04365; EC 2.7.11.1]
  RAF1 (132769229): RAF proto-oncogene serine/threonine-protein kinase isoform X1 [K04366; EC 2.7.11.1]
  MAP2K1 (132762408): dual specificity mitogen-activated protein kinase kinase 1 [K04368; EC 2.7.12.2]
  MAP2K2 (132781741): dual specificity mitogen-activated protein kinase kinase 2 [K04369; EC 2.7.12.2]
  MAPK3 (132777818): mitogen-activated protein kinase 3 [K04371; EC 2.7.11.24]
  MAPK1 (132781607): mitogen-activated protein kinase 1 [K04371; EC 2.7.11.24]
  ELK1 (132767624): ETS domain-containing protein Elk-1 isoform X1 [K04375]
  MYC (132775112): myc proto-oncogene protein [K04377]
  PAK1 (132772283): serine/threonine-protein kinase PAK 1 [K04409; EC 2.7.11.1]
  PAK2 (132770739): serine/threonine-protein kinase PAK 2 [K04410; EC 2.7.11.1]
  MAP2K4 (132768541): dual specificity mitogen-activated protein kinase kinase 4 isoform X1 [K04430; EC 2.7.12.2]
  MAP2K7 (132768725): dual specificity mitogen-activated protein kinase kinase 7 isoform X1 [K04431; EC 2.7.12.2]
  CRK (132763461): adapter molecule crk [K04438]
  132777812: C-crk adapter molecule crk [K04438]
  MAPK9 (132768923): mitogen-activated protein kinase 9 isoform X1 [K04440; EC 2.7.11.24]
  MAPK8 (132771385): mitogen-activated protein kinase 8 isoform X1 [K04440; EC 2.7.11.24]
  MAPK10 (132777024): mitogen-activated protein kinase 10 isoform X1 [K04440; EC 2.7.11.24]
  JUN (132773982): transcription factor Jun [K04448]
  AKT3 (132761223): RAC-gamma serine/threonine-protein kinase isoform X1 [K04456; EC 2.7.11.1]
  AKT1 (132761597): RAC-alpha serine/threonine-protein kinase [K04456; EC 2.7.11.1]
  AKT2 (132780129): RAC-beta serine/threonine-protein kinase [K04456; EC 2.7.11.1]
  CAMK2A (132768951): calcium/calmodulin-dependent protein kinase type II subunit alpha isoform X1 [K04515; EC 2.7.11.17]
  CAMK2G (132771306): calcium/calmodulin-dependent protein kinase type II subunit gamma isoform X1 [K04515; EC 2.7.11.17]
  CAMK2D (132776902): calcium/calmodulin-dependent protein kinase type II subunit delta isoform X1 [K04515; EC 2.7.11.17]
  CAMK2B (132782657): calcium/calmodulin-dependent protein kinase type II subunit beta isoform X1 [K04515; EC 2.7.11.17]
  RPS6KB1 (132763369): ribosomal protein S6 kinase beta-1 [K04688; EC 2.7.11.1]
  RPS6KB2 (132773269): ribosomal protein S6 kinase beta-2 [K04688; EC 2.7.11.1]
  CBL (132782292): E3 ubiquitin-protein ligase CBL [K04707; EC 2.3.2.27]
  ERBB2 (132778279): receptor tyrosine-protein kinase erbB-2 [K05083; EC 2.7.10.1]
  ERBB3 (132768203): receptor tyrosine-protein kinase erbB-3 [K05084; EC 2.7.10.1]
  ERBB4 (132778358): receptor tyrosine-protein kinase erbB-4 [K05085; EC 2.7.10.1]
  NRG1 (132768078): neuregulin 1 [K05455]
  NRG2 (132774242): neuregulin 2 [K05456]
  NRG3 (132771252): neuregulin 3 [K05457]
  NRG4 (132762603): neuregulin 4 [K05458]
  SRC (132773197): proto-oncogene tyrosine-protein kinase Src isoform X1 [K05704; EC 2.7.10.2]
  PTK2 (132775134): focal adhesion kinase 1 isoform X1 [K05725; EC 2.7.10.2]
  PAK3 (132762942): serine/threonine-protein kinase PAK 3 isoform X1 [K05733; EC 2.7.11.1]
  PAK4 (132780840): serine/threonine-protein kinase PAK 4 isoform X1 [K05734; EC 2.7.11.1]
  PAK6 (132765909): serine/threonine-protein kinase PAK 6 isoform X1 [K05735; EC 2.7.11.1]
  PAK5 (132781477): serine/threonine-protein kinase PAK 5 isoform X1 [K05736; EC 2.7.11.1]
  PLCG2 (132783040): 1-phosphatidylinositol 4,5-bisphosphate phosphodiesterase gamma-2 isoform X1 [K05859; EC 3.1.4.11]
  SHC1 (132764085): SHC-transforming protein 1 [K06279]
  ABL1 (132763766): tyrosine-protein kinase ABL1 isoform X1 [K06619; EC 2.7.10.2]
  CDKN1B (132776446): cyclin-dependent kinase inhibitor 1B [K06624]
  CDKN1A (132773722): cyclin-dependent kinase inhibitor 1A [K06625]
  132776448: cyclin-dependent kinase inhibitor 1A [K06625]
  MTOR (132764798): serine/threonine-protein kinase mTOR isoform X1 [K07203; EC 2.7.11.1]
  EIF4EBP1 (132782468): eukaryotic translation initiation factor 4E-binding protein 1 [K07205]
  KRAS (132775705): GTPase KRas isoform X1 [K07827]
  132777938: GTPase KRas [K07827]
  NRAS (132773340): GTPase NRas [K07828]
  HBEGF (132774246): heparin-binding EGF-like growth factor [K08523]
  TGFA (132782524): protransforming growth factor alpha [K08774]
  ARAF (132767633): serine/threonine-protein kinase A-Raf [K08845; EC 2.7.11.1]
  ABL2 (132774373): tyrosine-protein kinase ABL2 isoform X1 [K08887; EC 2.7.10.2]
  GAB1 (132776830): GRB2-associated-binding protein 1 [K09593]
  AREG (132779474): amphiregulin [K09782]
  BTC (132778435): betacellulin [K09783]
  EREG (132779475): proepiregulin [K09784]
  132778223: signal transducer and activator of transcription 5B [K11224]
  SHC2 (132781147): SHC-transforming protein 2 [K17447]
  SHC3 (132767282): SHC-transforming protein 3 [K17448]
  SHC4 (132762381): SHC-transforming protein 4 [K17449]
  PRKCB (132781913): protein kinase C beta type isoform X1 [K19662; EC 2.7.11.13]
  PRKCG (132777885): protein kinase C gamma type [K19663; EC 2.7.11.13]
  CBLB (132772009): E3 ubiquitin-protein ligase CBL-B isoform X1 [K22517; EC 2.3.2.27]
